7-cyano-7-deazaguanine biosynthesis in Micromonospora deserti

Class: Purine metabolism. Proteins placed by automatic annotation (unreviewed entries).

Member: 6-carboxytetrahydropterin synthase (EC 4.1.2.50). Genes: C1I99_31865 (A0A2W2C0N4), C1I99_19600 (A0A2W2C6I5)
  7,8-dihydroneopterin 3'-triphosphate + H2O = 6-carboxy-5,6,7,8-tetrahydropterin + triphosphate + acetaldehyde + 2 H(+) [RHEA:27966]
